Organism: Glycine max
Source: MapMan bin assignment (MapMan store resource 533)

Genes assigned to this bin (4):
LOC100785660, LOC100787720, LOC100789811, LOC100809106

MapMan bin: Protein biosynthesis > aminoacyl-tRNA synthetase activities > lysine-tRNA ligase
Identifier: 17.2.13
Parent bin: Protein biosynthesis > aminoacyl-tRNA synthetase activities
